Organism: Xylaria flabelliformis. Proteins placed by automatic annotation (unreviewed entries).

Member: tRNA 4-demethylwyosine synthase (AdoMet-dependent) (EC 4.1.3.44). Genes: FHL15_000066 (A0A553IEW1)
  N(1)-methylguanosine(37) in tRNA(Phe) + pyruvate + S-adenosyl-L-methionine = 4-demethylwyosine(37) in tRNA(Phe) + 5'-deoxyadenosine + L-methionine + CO2 + H2O [RHEA:36347]
Member: tRNA(Phe) (4-demethylwyosine(37)-C(7)) aminocarboxypropyltransferase (EC 2.5.1.114). Genes: FHL15_009844 (A0A553HMV2)
  4-demethylwyosine(37) in tRNA(Phe) + S-adenosyl-L-methionine = 4-demethyl-7-[(3S)-3-amino-3-carboxypropyl]wyosine(37) in tRNA(Phe) + S-methyl-5'-thioadenosine + H(+) [RHEA:36355]
Member: tRNA(Phe) [7-(3-amino-3-carboxypropyl)wyosine(37)-O]-methyltransferase (EC 2.1.1.290); tRNA(Phe) {7-[3-amino-3-(methoxycarbonyl)propyl]wyosine(37)-N}-methoxycarbonyltransferase (EC 2.3.1.231). Genes: FHL15_006208 (A0A553HXZ0)
  7-[(3S)-3-amino-3-carboxypropyl]wyosine(37) in tRNA(Phe) + S-adenosyl-L-methionine = 7-[(3S)-(3-amino-3-methoxycarbonyl)propyl]wyosine(37) in tRNA(Phe) + S-adenosyl-L-homocysteine [RHEA:36903]
  7-[(3S)-(3-amino-3-methoxycarbonyl)propyl]wyosine(37) in tRNA(Phe) + S-adenosyl-L-methionine + CO2 = wybutosine(37) in tRNA(Phe) + S-adenosyl-L-homocysteine + 2 H(+) [RHEA:37119]

Pathway: wybutosine-tRNA(Phe) biosynthesis (trna modification) in Xylaria flabelliformis.
